A KEGG organism pathway
Organism: Bizionia sp. M204 (Prokaryotes > Bacteria > Bacteroidota > Bizionia)
Genes are placed on KEGG's reference pathway by orthology. The organism may not use every step.

Interactions and regulation (reference wiring, genes placed by orthology):
* Key: -> activation, -| inhibition, => induced expression, =| repressed expression, --- binding, -+- dissociation, ..> indirect effect, -/- lost interaction, ... state change.
* beta-Lactam antibiotics -| GMA17_11840 [mrcA]/GMA17_12470 [mrcA]; mrdA; GMA17_10420 [ftsI]; the complex of GMA17_06110 [acrB]/GMA17_13725 [acrB] + GMA17_06105 [acrA]/GMA17_13720 [acrA] + GMA17_02260 [tolC] group (GMA17_02260 [tolC], GMA17_06100 [tolC], GMA17_14585 [tolC], GMA17_15040 [tolC], GMA17_13730 [oprM])
* beta-Lactam antibiotics -> GMA17_01520 [blaR1]/GMA17_11025 [blaR1]/GMA17_11115 [blaR1]
* GMA17_01520 [blaR1]/GMA17_11025 [blaR1]/GMA17_11115 [blaR1] -| GMA17_01525 [blaI]/GMA17_11020 [blaI]/GMA17_11120 [blaI]

Genes:
* GMA17_01520: hypothetical protein [K02172]
* GMA17_11025: hypothetical protein [K02172]
* GMA17_11115: blaR1 peptidase M56 family protein [K02172]
* GMA17_01525: BlaI/MecI/CopY family transcriptional regulator [K02171]
* GMA17_11020: BlaI/MecI/CopY family transcriptional regulator [K02171]
* GMA17_11120: BlaI/MecI/CopY family transcriptional regulator [K02171]
* GMA17_06105: efflux RND transporter periplasmic adaptor subunit [K03585]
* GMA17_13720: efflux RND transporter periplasmic adaptor subunit [K03585]
* GMA17_06110: MMPL family transporter [K18138]
* GMA17_13725: efflux RND transporter permease subunit [K18138]
* GMA17_13730: efflux transporter outer membrane subunit [K18139]
* GMA17_02260: TolC family protein [K12340]
* GMA17_06100: TolC family protein [K12340]
* GMA17_14585: TolC family protein [K12340]
* GMA17_15040: TolC family protein [K12340]
* GMA17_11840: penicillin-binding protein [K05366; EC 2.4.99.28, 3.4.16.4]
* GMA17_12470: penicillin-binding protein [K05366; EC 2.4.99.28, 3.4.16.4]
* mrdA (GMA17_00320): penicillin-binding protein 2 [K05515; EC 3.4.16.4]
* GMA17_10420: PASTA domain-containing protein [K03587; EC 3.4.16.4]

Name of this pathway: beta-Lactam resistance - Bizionia sp. M204
KEGG pathway bia01501
Class: Human Diseases > Drug resistance: antimicrobial

The beta-lactam antibiotics are the most widely used group of antibiotics, which exert their effect by interfering with the structural crosslinking of peptidoglycans in bacterial cell walls. Over the past decades, a rapid increase in the number of beta-lactam-resistant clinical isolates is observed. Bacterial resistance to beta-lactam antibiotics can be achieved by any of the following strategies: producing inactivating enzymes called beta-lactamases, altering the beta-lactam targets of penicillin-binding proteins (PBPs), reducing transport of beta-lactams into the periplasmic space via changes in porins, and using the mechanisms for exclusion of beta-lactams by way of efflux pumps. Resistance may result from intrinsic properties of organisms, through gene mutations, and through plasmid- and transposon-specified genes.
